Pyridoxine 5'-phosphate biosynthesis in Shewanella hanedai

Class: Cofactor biosynthesis. Proteins placed by automatic annotation (unreviewed entries).

Sub-pathway: pyridoxine 5'-phosphate from D-erythrose 4-phosphate
Step 2 of 5: 4-phosphoerythronate dehydrogenase (EC 1.1.1.290). Genes: pdxB (FN961_18420, A0A553JKE3)
  4-phospho-D-erythronate + NAD(+) = (R)-3-hydroxy-2-oxo-4-phosphooxybutanoate + NADH + H(+) [RHEA:18829]
Step 3 of 5: phosphoserine transaminase (EC 2.6.1.52). Genes: serC (FN961_07330, A0A553JRM5)
  O-phospho-L-serine + 2-oxoglutarate = 3-phosphooxypyruvate + L-glutamate [RHEA:14329]
  4-(phosphooxy)-L-threonine + 2-oxoglutarate = (R)-3-hydroxy-2-oxo-4-phosphooxybutanoate + L-glutamate [RHEA:16573]
Step 4 of 5: 4-hydroxythreonine-4-phosphate dehydrogenase (EC 1.1.1.262). Genes: pdxA (FN961_16560, A0A553JLE3)
  4-(phosphooxy)-L-threonine + NAD(+) = 3-amino-2-oxopropyl phosphate + CO2 + NADH [RHEA:32275]
Step 5 of 5: pyridoxine 5'-phosphate synthase (EC 2.6.99.2). Genes: pdxJ (FN961_22705, A0A553JHK6)
  3-amino-2-oxopropyl phosphate + 1-deoxy-D-xylulose 5-phosphate = pyridoxine 5'-phosphate + phosphate + 2 H2O + H(+) [RHEA:15265]
